Organism: Paenibacillus paeoniae. Proteins placed by automatic annotation (unreviewed entries).

Sub-pathway: 2-hydroxy-3-oxobutyl phosphate from D-ribulose 5-phosphate
Step 1 of 1: 3,4-dihydroxy-2-butanone-4-phosphate synthase (EC 4.1.99.12); GTP cyclohydrolase II (EC 3.5.4.25). Genes: ribBA (DX130_09945, A0A371PMA0)
  D-ribulose 5-phosphate = (2S)-2-hydroxy-3-oxobutyl phosphate + formate + H(+) [RHEA:18457]
  GTP + 4 H2O = 2,5-diamino-6-hydroxy-4-(5-phosphoribosylamino)-pyrimidine + formate + 2 phosphate + 3 H(+) [RHEA:23704]

Sub-pathway: 5-amino-6-(D-ribitylamino)uracil from GTP
Step 2 of 4: diaminohydroxyphosphoribosylaminopyrimidine deaminase (EC 3.5.4.26); 5-amino-6-(5-phosphoribosylamino)uracil reductase (EC 1.1.1.193). Genes: ribD (DX130_09955, A0A371PMD5)
  2,5-diamino-6-hydroxy-4-(5-phosphoribosylamino)-pyrimidine + H2O + H(+) = 5-amino-6-(5-phospho-D-ribosylamino)uracil + NH4(+) [RHEA:21868]
  5-amino-6-(5-phospho-D-ribitylamino)uracil + NADP(+) = 5-amino-6-(5-phospho-D-ribosylamino)uracil + NADPH + H(+) [RHEA:17845]

Sub-pathway: riboflavin from 2-hydroxy-3-oxobutyl phosphate and 5-amino-6-(D-ribitylamino)uracil
Step 1 of 2: 6,7-dimethyl-8-ribityllumazine synthase (EC 2.5.1.78). Genes: ribH (DX130_09940, A0A371PM47)
  (2S)-2-hydroxy-3-oxobutyl phosphate + 5-amino-6-(D-ribitylamino)uracil = 6,7-dimethyl-8-(1-D-ribityl)lumazine + phosphate + 2 H2O + H(+) [RHEA:26152]

Pathway: riboflavin biosynthesis (cofactor biosynthesis) in Paenibacillus paeoniae.
